L-leucine biosynthesis in Leptospira kemamanensis

Class: Amino-acid biosynthesis. Proteins placed by automatic annotation (unreviewed entries).

Sub-pathway: L-leucine from 3-methyl-2-oxobutanoate
Step 1 of 4: 2-isopropylmalate synthase (EC 2.3.3.13). Genes: leuA (EHQ59_04895, A0A4R9JT78)
  3-methyl-2-oxobutanoate + acetyl-CoA + H2O = (2S)-2-isopropylmalate + CoA + H(+) [RHEA:21524]
Step 2 of 4: 3-isopropylmalate dehydratase (EC 4.2.1.33). Genes: leuD (EHQ59_06035, A0A4R9JST8), leuC (EHQ59_06040, A0A4R9JV75)
  (2R,3S)-3-isopropylmalate = (2S)-2-isopropylmalate [RHEA:32287]
Step 3 of 4: 3-isopropylmalate dehydrogenase (EC 1.1.1.85). Genes: leuB (EHQ59_08790, A0A4R9JPJ1)
  (2R,3S)-3-isopropylmalate + NAD(+) = 4-methyl-2-oxopentanoate + CO2 + NADH [RHEA:32271]
Step 4 of 4: branched-chain-amino-acid transaminase (EC 2.6.1.42). Genes: ilvE (EHQ59_13325, A0A4V3JPY4)
  L-valine + 2-oxoglutarate = 3-methyl-2-oxobutanoate + L-glutamate [RHEA:24813]
  L-isoleucine + 2-oxoglutarate = (S)-3-methyl-2-oxopentanoate + L-glutamate [RHEA:24801]
  L-leucine + 2-oxoglutarate = 4-methyl-2-oxopentanoate + L-glutamate [RHEA:18321]
